Hydrogen sulfide biosynthesis in Methyloceanibacter stevinii

Class: Sulfur metabolism. Proteins placed by automatic annotation (unreviewed entries).

Sub-pathway: sulfite from sulfate
Step 1 of 3: sulfate adenylyltransferase (EC 2.7.7.4). Genes: cysD (AUC70_08485, A0A1E3VMA2), cysD (AUC70_00220, A0A1E3VW38)
  sulfate + ATP + H(+) = adenosine 5'-phosphosulfate + diphosphate [RHEA:18133]
Step 1 of 3: sulfate adenylyltransferase (EC 2.7.7.4); adenylyl-sulfate kinase (EC 2.7.1.25). Genes: cysN (AUC70_08480, A0A1E3VML4)
  sulfate + ATP + H(+) = adenosine 5'-phosphosulfate + diphosphate [RHEA:18133]
  adenosine 5'-phosphosulfate + ATP = 3'-phosphoadenylyl sulfate + ADP + H(+) [RHEA:24152]

Sub-pathway: hydrogen sulfide from sulfite (NADPH route)
Step 1 of 1: assimilatory sulfite reductase (NADPH) (EC 1.8.1.2). Genes: cysI (AUC70_04405, A0A1E3VN98), AUC70_04400 (A0A1E3VND0)
  hydrogen sulfide + 3 NADP(+) + 3 H2O = sulfite + 3 NADPH + 4 H(+) [RHEA:13801]
